A KEGG organism pathway
Organism: Leptospira biflexa serovar Patoc Patoc 1 (Paris) (Prokaryotes > Bacteria > Spirochaetota > Leptospira)
Projected from a reference pathway through KEGG orthologs, so not all of it need apply to this organism.

Interactions and regulation (reference wiring, genes placed by orthology)
* Key: -> activation, -| inhibition, => induced expression, =| repressed expression, --- binding, -+- dissociation, ..> indirect effect, -/- lost interaction, ... state change.
* LEPBI_I1871 [MMAB] -> Cob(II)alamin (binding/association)
* Cobamide coenzyme -> mutB/mutA
* Cobamide coenzyme --- Putative transport system kinase
* Putative transport system kinase --- mutB/mutA

Genes
* LEPBI_I1871: Putative cobalamin adenosyltransferase [K00798; EC 2.5.1.17]
* Putative transport system kinase (LEPBI_II0092): putative ArgK protein [K07588; EC 3.6.5.-]
* mutB (LEPBI_II0094): Methylmalonyl-COA mutase large subunit [K01847; EC 5.4.99.2]
* mutA (LEPBI_II0095): Methylmalonyl-COA mutase small subunit [K01847; EC 5.4.99.2]
* metH (LEPBI_II0183): Methionine synthase [K00548; EC 2.1.1.13]

The pathway described above: Cobalamin transport and metabolism - Leptospira biflexa serovar Patoc Patoc 1 (Paris)
KEGG pathway lbi04980
Class: Organismal Systems > Digestive system
